Organism: Belliella baltica DSM 15883, genome GCF_000265405.1 (Bacteroidota); 1 of 2 orthologous groups of one pathway present.

- AsnB, Asparagine synthetase B (glutamine-hydrolyzing) (COG0367; EC 6.3.5.4): BELBA_RS04370 (WP_014771545.1, 596 aa)
  L-aspartate + L-glutamine + ATP + H2O = L-asparagine + L-glutamate + AMP + diphosphate + H(+)
Not found in this genome: AsnA (COG2502)

Pathway or system: Asparagine biosynthesis.
